MapMan bin: Protein homeostasis > ubiquitin-proteasome system > membrane-associated protein degradation > ER-associated protein degradation (ERAD) > HRD1 E3 ubiquitin ligase complex > E2 ubiquitin-conjugating component Ubc7/13/14
Species: Spirodela polyrhiza
Database: MapMan bin assignment (PLAZA 5.0)
Identifier: 19.2.4.2.1.2
Parent bin: Protein homeostasis > ubiquitin-proteasome system > membrane-associated protein degradation > ER-associated protein degradation (ERAD) > HRD1 E3 ubiquitin ligase complex

Genes assigned to this bin (2):
- Spipo22G0036800
- Spipo29G0023300
